# DPAGT1
Organism: Homo sapiens

Predicted complexes listed under this subunit:
1. ARMCX4, DPAGT1 [hu.MAP3]
2. ARMCX4, DPAGT1, OLFML3 [hu.MAP3]